EMBL GEMs Loktanella koreensis DSM 17925: Nucleotide Salvage Pathway
Organism: Loktanella koreensis DSM 17925
94 reactions and 57 genes.
The model file names no subsystems; reactions are grouped by the subsystem or pathway that their identifiers have in BiGG, VMH, KEGG or MetaCyc, so a group may be only a fragment of its pathway.

- 2',3'-Cyclic UMP + H2O => 3'-UMP + H+ in the periplasm. 2',3'-cyclic-nucleotide phosphodiesterase (UMP) (periplasm) (EC 3.1.4.16), encoded by WP_089990473.1.
- 3'-UMP + H2O => Phosphate + Uridine in the periplasm. 3'-nucleotidase (UMP) (periplasm) (EC 3.1.3.6), encoded by WP_089990473.1.
- 2',3'-Cyclic CMP + H2O => 3'-cmp + H+ in the periplasm. 2',3'-cyclic-nucleotide phosphodiesterase (CMP) (periplasm) (EC 3.1.4.16), encoded by WP_089990473.1.
- 3'-cmp + H2O => Cytidine + Phosphate in the periplasm. 3'-nucleotidase (CMP) (periplasm) (EC 3.1.3.6), encoded by WP_089990473.1.
- 2',3'-Cyclic AMP + H2O => 3'-AMP + H+ in the periplasm. 2',3'-cyclic-nucleotide phosphodiesterase (AMP) (periplasm) (EC 3.1.4.16), encoded by WP_089990473.1.
- 3'-AMP + H2O => Adenosine + Phosphate in the periplasm. 3'-nucleotidase (AMP) (periplasm) (EC 3.1.3.6), encoded by WP_089990473.1.
- 2',3'-Cyclic GMP + H2O => 3'-GMP + H+ in the periplasm. 2',3'-cyclic-nucleotide phosphodiesterase (GMP) (periplasm) (EC 3.1.4.16), encoded by WP_089990473.1.
- 3'-GMP + H2O => Guanosine + Phosphate in the periplasm. 3'-nucleotidase (GMP) (periplasm) (EC 3.1.3.6), encoded by WP_089990473.1.
- AMP + ATP <=> 2 ADP in the cytosol. Adenylate kinase (EC 2.7.4.3), encoded by WP_089997291.1.
- AMP + GTP <=> ADP + GDP in the cytosol. Adentylate kinase (GTP) (EC 2.7.4.4), encoded by WP_089997291.1.
- ATP => CAMP + Diphosphate in the cytosol. Adenylate cyclase (EC 4.6.1.1), encoded by WP_089996467.1.
- CAMP + H2O => AMP + H+ in the cytosol. 3',5'-cyclic-nucleotide phosphodiesterase (EC 3.1.4.53), encoded by WP_089993232.1 or WP_089996887.1.
- AMP + H2O => Adenine + Alpha-D-Ribose 5-phosphate in the cytosol. AMP nucleosidase (EC 3.2.2.4), encoded by WP_089996764.1.
- Adenine + H+ + H2O => Hypoxanthine + Ammonium in the cytosol. Adenine deaminase (EC 3.5.4.2), encoded by WP_089996761.1.
- H2O + Hypoxanthine + Nicotinamide adenine dinucleotide => H+ + Nicotinamide adenine dinucleotide - reduced + Xanthine in the cytosol. Hypoxanthine dehydrogenase (EC 1.17.1.4), encoded by WP_089991947.1 or WP_089992555.1 or (WP_089993292.1 and WP_089993294.1) or (WP_089992550.1 and WP_089992553.1 and WP_089992555.1).
- Phosphate + Xanthosine <=> Alpha-D-Ribose 1-phosphate + Xanthine in the cytosol. Purine-nucleoside phosphorylase (Xanthosine) (EC 2.4.2.1), encoded by WP_089993433.1.
- Adenosine + Phosphate <=> Adenine + Alpha-D-Ribose 1-phosphate in the cytosol. Purine-nucleoside phosphorylase (Adenosine) (EC 2.4.2.1), encoded by WP_089993433.1.
- Adenine + 5-Phospho-alpha-D-ribose 1-diphosphate => AMP + Diphosphate in the cytosol. Adenine phosphoribosyltransferase (EC 2.4.2.8), encoded by WP_089989083.1.
- Deoxyadenosine + Phosphate <=> 2-Deoxy-D-ribose 1-phosphate + Adenine in the cytosol. Purine-nucleoside phosphorylase (Deoxyadenosine) (EC 2.4.2.1), encoded by WP_089993433.1.
- Deoxyuridine + Phosphate <=> 2-Deoxy-D-ribose 1-phosphate + Uracil in the cytosol. Deoxyuridine phosphorylase (EC 2.4.2.4), encoded by WP_089989716.1.
- Deoxyguanosine + Phosphate <=> 2-Deoxy-D-ribose 1-phosphate + Guanine in the cytosol. Purine-nucleoside phosphorylase (Deoxyguanosine) (EC 2.4.2.4), encoded by WP_089993433.1.
- Deoxyinosine + Phosphate <=> 2-Deoxy-D-ribose 1-phosphate + Hypoxanthine in the cytosol. Purine-nucleoside phosphorylase (Deoxyinosine) (EC 2.4.2.4), encoded by WP_089993433.1.
- Phosphate + Thymidine <=> 2-Deoxy-D-ribose 1-phosphate + Thymine in the cytosol. Thymidine phosphorylase (EC 2.4.2.4), encoded by WP_089989716.1.
- Hypoxanthine + 5-Phospho-alpha-D-ribose 1-diphosphate => IMP + Diphosphate in the cytosol. Hypoxanthine phosphoribosyltransferase (Hypoxanthine) (EC 2.4.2.8), encoded by WP_089990919.1 or WP_089991654.1.
- Inosine + Phosphate <=> Hypoxanthine + Alpha-D-Ribose 1-phosphate in the cytosol. Purine-nucleoside phosphorylase (Inosine) (EC 2.4.2.15), encoded by WP_089993433.1.
- Guanosine + Phosphate <=> Guanine + Alpha-D-Ribose 1-phosphate in the cytosol. Purine-nucleoside phosphorylase (Guanosine) (EC 2.4.2.15), encoded by WP_089993433.1.
- Guanine + H+ + H2O => Ammonium + Xanthine in the cytosol. Guanine deaminase (EC 3.5.4.3), encoded by WP_089992981.1.
- H2O + Nicotinamide adenine dinucleotide + Xanthine => H+ + Nicotinamide adenine dinucleotide - reduced + Urate in the cytosol. Xanthine dehydrogenase (EC 1.17.1.4), encoded by WP_089991947.1 or WP_089992555.1 or WP_089993061.1 or (WP_089993292.1 and WP_089993294.1) or (WP_089992550.1 and WP_089992553.1 and WP_089992555.1).
- 5-Phospho-alpha-D-ribose 1-diphosphate + Xanthine => Diphosphate + Xanthosine 5'-phosphate in the cytosol. Xanthine phosphoribosyltransferase (EC 2.4.2.8), encoded by WP_089991654.1.
- H2O + Xanthosine 5'-phosphate => Phosphate + Xanthosine in the cytosol. 5'-nucleotidase (XMP) (EC 3.1.3.5), encoded by WP_089990473.1.
- H2O + Xanthosine => D-Ribose + Xanthine in the cytosol. Xanthosine hydrolase (EC 3.2.2.1), encoded by WP_089990580.1 or WP_089997240.1.
- Guanine + 5-Phospho-alpha-D-ribose 1-diphosphate => GMP + Diphosphate in the cytosol. Guanine phosphoribosyltransferase (EC 2.4.2.8), encoded by WP_089990919.1 or WP_089991654.1.
- ATP + GMP <=> ADP + GDP in the cytosol. Guanylate kinase (GMP:ATP) (EC 2.7.4.8), encoded by WP_089991007.1 or WP_089993414.1.
- GMP + H2O => Guanosine + Phosphate in the cytosol. 5'-nucleotidase (GMP) (EC 3.1.3.5), encoded by WP_089990473.1.
- 5-Phospho-alpha-D-ribose 1-diphosphate + Uracil => Diphosphate + UMP in the cytosol. Uracil phosphoribosyltransferase (EC 2.4.2.9), encoded by WP_089989726.1.
- H2O + UMP => Phosphate + Uridine in the cytosol. 5'-nucleotidase (UMP) (EC 3.1.3.5), encoded by WP_089990473.1.
- ATP + UMP <=> ADP + UDP in the cytosol. UMP kinase (EC 2.7.4.4), encoded by WP_089990869.1 or WP_089994967.1.
- ATP + H+ + H2O => ITP + Ammonium in the cytosol. ATP amine hydrolysis (spontaneous) (EC 3.5.4.18), spontaneous (no gene).
- AMP + ITP <=> ADP + IDP in the cytosol. Adentylate kinase (ITP), encoded by WP_089997291.1.
- H2O + ITP => H+ + IDP + Phosphate in the cytosol. Nucleoside-triphosphatase (ITP) (EC 3.6.1.5), encoded by WP_089995101.1.
- H2O + ITP => H+ + IMP + Diphosphate in the cytosol. Nucleoside triphosphate pyrophosphorylase (itp) (EC 3.6.1.8), encoded by WP_089996554.1.
- Cytosine + H+ + H2O => Ammonium + Uracil in the cytosol. Cytosine deaminase (EC 3.5.4.1), encoded by WP_089994734.1.
- ATP + CMP <=> ADP + CDP in the cytosol. Cytidylate kinase (CMP) (EC 2.7.4.25), encoded by WP_089990869.1 or WP_089994967.1.
- ATP + CDP <=> ADP + CTP in the cytosol. Nucleoside-diphosphate kinase (ATP:CDP) (EC 2.7.4.6), encoded by WP_089990779.1 or WP_089997291.1.
- CTP + H2O => CDP + H+ + Phosphate in the cytosol. Nucleoside-triphosphatase (CTP) (EC 3.6.1.5), encoded by WP_089995101.1.
- CDP + Reduced thioredoxin => DCDP + H2O + Oxidized thioredoxin in the cytosol. Ribonucleoside-diphosphate reductase (CDP) (EC 1.17.4.1), encoded by WP_089991637.1 or WP_089993267.1 or WP_089996607.1 or WP_089997011.1.
- ATP + DCMP <=> ADP + DCDP in the cytosol. Cytidylate kinase (dCMP) (EC 2.7.4.25), encoded by WP_089990869.1 or WP_089994967.1.
- ATP + DCDP <=> ADP + DCTP in the cytosol. Nucleoside-diphosphate kinase (ATP:dCDP) (EC 2.7.4.6), encoded by WP_089990779.1 or WP_089997291.1.
- DCTP + H2O => DCMP + H+ + Diphosphate in the cytosol. Nucleoside triphosphate pyrophosphorylase (dctp) (EC 3.6.1.65), encoded by WP_089990736.1 or WP_089996396.1.
- DCMP + H2O => Deoxycytidine + Phosphate in the cytosol. 5'-nucleotidase (dCMP) (EC 3.1.3.89), encoded by WP_089990473.1.
- Deoxycytidine + H+ + H2O => Deoxyuridine + Ammonium in the cytosol. Deoxycytidine deaminase (EC 3.5.4.5), encoded by WP_089989714.1.
- ATP + Deoxyuridine => ADP + DUMP + H+ in the cytosol. Deoxyuridine kinase (ATP:Deoxyuridine) (EC 2.7.1.21), encoded by WP_089989530.1.
- DUMP + H2O => Deoxyuridine + Phosphate in the cytosol. 5'-nucleotidase (dUMP) (EC 3.1.3.89), encoded by WP_089990473.1.
- DUMP + 5,10-Methylenetetrahydrofolate => 7,8-Dihydrofolate + DTMP in the cytosol. Thymidylate synthase (EC 2.1.1.45), encoded by WP_089992809.1.
- ATP + DTMP <=> ADP + DTDP in the cytosol. DTMP kinase (EC 2.7.4.9), encoded by WP_089990109.1.
- ATP + DTDP <=> ADP + DTTP in the cytosol. Nucleoside-diphosphate kinase (ATP:dTDP) (EC 2.7.4.6), encoded by WP_089990779.1 or WP_089997291.1.
- DTTP + H2O => DTMP + H+ + Diphosphate in the cytosol. Nucleoside triphosphate pyrophosphorylase (dttp) (EC 3.6.1.19), encoded by WP_089990736.1.
- DTMP + H2O => Phosphate + Thymidine in the cytosol. 5'-nucleotidase (dTMP) (EC 3.1.3.89), encoded by WP_089990473.1.
- ATP + Thymidine => ADP + DTMP + H+ in the cytosol. Thymidine kinase (ATP:thymidine) (EC 2.7.1.21), encoded by WP_089989530.1.
- ATP + DUMP <=> ADP + DUDP in the cytosol. Uridylate kinase (dUMP) (EC 2.7.4.9), encoded by WP_089990869.1.
- ATP + DUDP <=> ADP + DUTP in the cytosol. Nucleoside-diphosphate kinase (ATP:dUDP) (EC 2.7.4.6), encoded by WP_089990779.1 or WP_089997291.1.
- DUTP + H2O => DUMP + H+ + Diphosphate in the cytosol. DUTP diphosphatase (EC 3.6.1.23), encoded by WP_089993347.1.
- CTP + H2O => CMP + H+ + Diphosphate in the cytosol. Nucleoside triphosphate pyrophosphorylase (ctp) (EC 3.6.1.8), encoded by WP_089990736.1 or WP_089996396.1.
- CTP + Flavodoxin (reduced) - obsolete => DCTP + H2O + Flavodoxin (oxidized) - obsolete in the cytosol. Ribonucleoside-triphosphate reductase (CTP) (flavodoxin), no gene assigned.
- 2 GTP => 2 Diphosphate + Cyclic diguanosine monophosphate in the cytosol. Diguanylate cyclase, encoded by WP_089988874.1 or WP_089989445.1 or WP_089990056.1 or WP_089990712.1 or WP_089990916.1 or WP_089990946.1 or WP_089990952.1 or WP_089991284.1 or WP_089991540.1 or WP_089992514.1 or WP_089994742.1.
- GTP + H+ + H2O => Ammonium + XTP in the cytosol. GTP amine hydrolysis (spontaneous), spontaneous (no gene).
- H2O + XTP => H+ + Diphosphate + Xanthosine 5'-phosphate in the cytosol. Nucleoside triphosphate pyrophosphorylase (xtp) (EC 3.6.1.66), encoded by WP_089996554.1.
- H2O + 5-Phosphoguanylyl(3->5)guanosine => 2 GMP + H+ in the cytosol. Linear diguanylate phosphodiesterase, no gene assigned.
- ATP + GDP <=> ADP + GTP in the cytosol. Nucleoside-diphosphate kinase (ATP:GDP) (EC 2.7.4.6), encoded by WP_089990779.1 or WP_089997291.1.
- ATP + UDP <=> ADP + UTP in the cytosol. Nucleoside-diphosphate kinase (ATP:UDP) (EC 2.7.4.6), encoded by WP_089990779.1 or WP_089997291.1.
- H2O + UTP => H+ + Diphosphate + UMP in the cytosol. Nucleoside triphosphate pyrophosphorylase (utp) (EC 3.6.1.8), encoded by WP_089990736.1.
- ATP + H+ + Nicotinate D-ribonucleotide <=> Deamino-NAD+ + Diphosphate in the cytosol. Nicotinate-nucleotide adenylyltransferase (EC 2.7.7.18), encoded by WP_089994335.1.
- CMP + H2O => Cytidine + Phosphate in the cytosol. 5'-nucleotidase (CMP) (EC 3.1.3.91), encoded by WP_089990473.1.
- Cytidine + H+ + H2O => Ammonium + Uridine in the cytosol. Cytidine deaminase (EC 3.5.4.5), encoded by WP_089989714.1.
- AMP + H2O => Adenosine + Phosphate in the cytosol. 5'-nucleotidase (AMP) (EC 3.1.3.5), encoded by WP_089990473.1.
- Adenosine + H+ + H2O => Inosine + Ammonium in the cytosol. Adenosine deaminase (EC 3.5.4.4), encoded by WP_089989722.1.
- H2O + Inosine => Hypoxanthine + D-Ribose in the cytosol. Inosine hydrolase (EC 3.2.2.8), encoded by WP_089990580.1 or WP_089997240.1.
- Adenosine + ATP => ADP + AMP + H+ in the cytosol. Adenosine kinase (EC 2.7.1.74), encoded by WP_089997291.1.
- GTP + H2O => GDP + H+ + Phosphate in the cytosol. Nucleoside-triphosphatase (GTP) (EC 3.6.5.6), encoded by WP_089995101.1.
- GTP + H2O => GMP + H+ + Diphosphate in the cytosol. Nucleoside triphosphate pyrophosphorylase (gtp) (EC 3.6.1.8), encoded by WP_089990736.1 or WP_089996396.1.
- ATP + H2O => AMP + H+ + Diphosphate in the cytosol. Nucleoside triphosphate pyrophosphorylase (atp) (EC 3.6.1.8), encoded by WP_089990736.1.
- ADP + Reduced thioredoxin => DADP + H2O + Oxidized thioredoxin in the cytosol. Ribonucleoside-diphosphate reductase (ADP) (EC 1.17.4.1), encoded by WP_089991637.1 or WP_089993267.1 or WP_089996607.1 or WP_089997011.1.
- ATP + DAMP <=> ADP + DADP in the cytosol. Deoxyadenylate kinase (EC 2.7.4.3), encoded by WP_089996489.1 or WP_089997291.1.
- ATP + DADP <=> ADP + DATP in the cytosol. Nucleoside-diphosphate kinase (ATP:dADP) (EC 2.7.4.6), encoded by WP_089990779.1 or WP_089997291.1.
- DATP + H2O => DAMP + H+ + Diphosphate in the cytosol. Nucleoside triphosphate pyrophosphorylase (datp) (EC 3.6.1.19), encoded by WP_089990736.1.
- DAMP + H2O => Deoxyadenosine + Phosphate in the cytosol. 5'-nucleotidase (dAMP) (EC 3.1.3.89), encoded by WP_089990473.1.
- Deoxyadenosine + H+ + H2O => Deoxyinosine + Ammonium in the cytosol. Deoxyadenosine deaminase (EC 3.5.4.4), encoded by WP_089989722.1.
- GDP + Reduced thioredoxin => DGDP + H2O + Oxidized thioredoxin in the cytosol. Ribonucleoside-diphosphate reductase (GDP) (EC 1.17.4.1), encoded by WP_089991637.1 or WP_089993267.1 or WP_089996607.1 or WP_089997011.1.
- ATP + DGMP <=> ADP + DGDP in the cytosol. Deoxyguanylate kinase (dGMP:ATP) (EC 2.7.4.8), encoded by WP_089991007.1 or WP_089993414.1.
- ATP + DGDP <=> ADP + DGTP in the cytosol. Nucleoside-diphosphate kinase (ATP:dGDP) (EC 2.7.4.6), encoded by WP_089990779.1 or WP_089997291.1.
- DGTP + H2O => DGMP + H+ + Diphosphate in the cytosol. Nucleoside triphosphate pyrophosphorylase (dgtp) (EC 3.6.1.19), encoded by WP_089990736.1 or WP_089996396.1.
- DGMP + H2O => Deoxyguanosine + Phosphate in the cytosol. 5'-nucleotidase (dGMP) (EC 3.1.3.89), encoded by WP_089990473.1.
- DGTP + H2O => Deoxyguanosine + Inorganic triphosphate in the cytosol. Nucleoside triphosphate tripolyhydrolase (EC 3.1.5.1), encoded by WP_089990693.1.
- Reduced thioredoxin + UDP => DUDP + H2O + Oxidized thioredoxin in the cytosol. Ribonucleoside-diphosphate reductase (UDP) (EC 1.17.4.1), encoded by WP_089991637.1 or WP_089993267.1 or WP_089996607.1 or WP_089997011.1.

Genes: WP_089990473.1, WP_089989722.1, WP_089996761.1, WP_089997291.1, WP_089996467.1, WP_089989083.1, WP_089996764.1, WP_089994734.1, WP_089989714.1, WP_089990869.1, WP_089994967.1, WP_089996489.1, WP_089991007.1, WP_089993414.1, WP_089988874.1, WP_089989445.1, WP_089990056.1, WP_089990712.1, WP_089990916.1, WP_089990946.1, WP_089990952.1, WP_089991284.1, WP_089991540.1, WP_089992514.1, WP_089994742.1, WP_089990109.1, WP_089989530.1, WP_089989716.1, WP_089993347.1, WP_089992981.1, WP_089990919.1, WP_089991654.1, WP_089991947.1, WP_089992555.1, WP_089993292.1, WP_089993294.1, WP_089992550.1, WP_089992553.1, WP_089990580.1, WP_089997240.1, WP_089990779.1, WP_089994335.1, WP_089995101.1, WP_089990736.1, WP_089996396.1, WP_089996554.1, WP_089990693.1, WP_089993232.1, WP_089996887.1, WP_089993433.1, WP_089991637.1, WP_089993267.1, WP_089996607.1, WP_089997011.1, WP_089992809.1, WP_089989726.1, WP_089993061.1